IMP biosynthesis via salvage pathway in Vibrio proteolyticus NBRC 13287

Class: Purine metabolism. Proteins placed by automatic annotation (unreviewed entries).

Sub-pathway: IMP from hypoxanthine
Step 1 of 1: hypoxanthine phosphoribosyltransferase (EC 2.4.2.8). Genes: hpt (VPR01S_09_01460, U2ZJ38)
  IMP + diphosphate = hypoxanthine + 5-phospho-alpha-D-ribose 1-diphosphate [RHEA:17973]
  GMP + diphosphate = guanine + 5-phospho-alpha-D-ribose 1-diphosphate [RHEA:25424]

Sub-pathway: IMP from inosine
Step 1 of 1: inosine kinase (EC 2.7.1.73). Genes: gsk (VPR01S_03_00130, U2ZXE7), gsk (VPR01S_07_01620, U3A212)
  inosine + ATP = IMP + ADP + H(+) [RHEA:21140]
  guanosine + ATP = GMP + ADP + H(+) [RHEA:27710]
